Lysine metabolism in Nissabacter archeti 2134
Subsystem of EMBL GEMs Nissabacter archeti 2134, a genome-scale metabolic model of Nissabacter archeti 2134. It holds 8 reactions and 6 genes.
The model file names no subsystems; reactions are grouped by the subsystem or pathway that their identifiers have in BiGG, VMH, KEGG or MetaCyc, so a group may be only a fragment of its pathway.

- 2-Oxoglutarate + D-Lysine ⇌ D-Glutamate + 6-Amino-2-oxohexanoate in the cytosol. D Lysine2 oxoglutarate aminotransferase, encoded by WP_072932968.1.
- Pyruvate + D-Lysine ⇌ D-Alanine + 6-Amino-2-oxohexanoate in the cytosol. D Lysinepyruvate aminotransferase, encoded by WP_072932968.1.
- L-Lysine + O2 → CO2 + H+ + H2O + 5-Aminopentanamide in the cytosol. Lysine oxygenase (EC 1.13.12.2), no gene assigned.
- H2O + 5-Aminopentanamide → 5-Aminopentanoate + Ammonia in the cytosol. APENTAMAH (EC 3.5.1.30), encoded by WP_072926349.1.
- 2-Oxoglutarate + 5-Aminopentanoate ⇌ L-Glutamate + 5-Oxopentanoate in the cytosol. 5-aminopentanoate:2-oxoglutarate aminotransferase (EC 2.6.1.48), no gene assigned.
- H2O + NAD+ + 5-Oxopentanoate → 2 H+ + NADH + Glutarate in the cytosol. Glutarate-semialdehyde:NAD+ oxidoreductase (EC 1.2.1.20), encoded by WP_072926114.1 or WP_072926891.1 or WP_072931172.1.
- ATP + CoA + Glutarate → ADP + Phosphate + Glutaryl-CoA in the cytosol. Glutaryl-CoA synthetase (EC 6.2.1.6), encoded by WP_072926209.1.
- FAD + H+ + Glutaryl-CoA → Crotonoyl-CoA + CO2 + FADH2 in the cytosol. Glutaryl-CoA dehydrogenase (citosol) (EC 1.3.99.7), no gene assigned.